One subsystem of AGORA2 Corynebacterium tuscaniense DNF00037, a genome-scale metabolic model of Corynebacterium tuscaniense DNF00037, version 2.01: 8 reactions and 8 genes.

1. Glycine oxidase, EC 1.4.3.19
   Glycine + O2 → Hydrogen peroxide + Iminoglycine  (cytosol)
   Genes: HMPREF2129_RS08410
   MetaNetX MNXR94114

2. Glycine oxidase, EC 1.4.3.19, 1.4.3.3
   Glycine + Water + O2 → glyoxylate + Hydrogen peroxide + Ammonium  (cytosol)
   Genes: HMPREF2129_RS08410

3. hydroxymethylpyrimidine kinase (ATP), EC 2.7.1.49
   4-Amino-5-hydroxymethyl-2-methylpyrimidine + ATP → 4-Amino-2-methyl-5-phosphomethylpyrimidine + ADP + proton  (cytosol)
   Genes: HMPREF2129_RS07625
   MetaNetX MNXR2985

4. phosphomethylpyrimidine kinase, EC 2.7.4.7
   4-Amino-2-methyl-5-phosphomethylpyrimidine + ATP → 2-Methyl-4-amino-5-hydroxymethylpyrimidine diphosphate + ADP  (cytosol)
   Genes: HMPREF2129_RS07625
   MetaNetX MNXR69768

5. thiamine-phosphate diphosphorylase, EC 2.5.1.3
   2-Methyl-4-amino-5-hydroxymethylpyrimidine diphosphate + 4-Methyl-5-(2-phosphoethyl)-thiazole + proton → Diphosphate + Thiamin monophosphate  (cytosol)
   Genes: HMPREF2129_RS08390
   MetaNetX MNXR55960

6. thiamine-phosphate kinase, EC 2.7.4.16
   ATP + Thiamin monophosphate → ADP + Thiamine diphosphate  (cytosol)
   Genes: HMPREF2129_RS07170

7. thiazole phosphate synthesis
   ATP + L-cysteine + 1-deoxy-D-xylulose 5-phosphate + L-tyrosine → 4-Hydroxy-benzyl alcohol + 4-Methyl-5-(2-phosphoethyl)-thiazole + L-alanine + AMP + Carbon dioxide + Water + proton + Diphosphate  (cytosol)
   Genes: HMPREF2129_RS08435 and HMPREF2129_RS08420 and (HMPREF2129_RS05480 or HMPREF2129_RS04280)
   MetaNetX MNXR69971

8. Thiamin Pyrophosphokinase (Ec 2.7.6.2)
   ATP + Thiamin → AMP + proton + Thiamine diphosphate  (cytosol)
   KEGG R00619; MetaNetX MNXR104886

Subsystem: Thiamine metabolism